One subsystem of EMBL GEMs Campylobacter volucris LMG 24379, a genome-scale metabolic model of Campylobacter volucris LMG 24379: 11 reactions and 11 genes.
The model file names no subsystems; reactions are grouped by the subsystem or pathway that their identifiers have in BiGG, VMH, KEGG or MetaCyc, so a group may be only a fragment of its pathway.

reaction | equation | compartment | EC | gene rule | PMID
Alanyl aminopeptidase (cys-gly) | Cys-Gly + H2O => L-Cysteine + Glycine | cytosol | 3.4.13.18 | CVOLT_RS02530 [WP_039665297_1] or CVOLT_RS03430 [WP_039665445_1] | -
Cysteine synthase  Thiosulfate | O-Acetyl-L-serine + Reduced thioredoxin + Thiosulfate <=> Acetate + L-Cysteine + H+ + Sulfite + Oxidized thioredoxin | cytosol | 2.5.1.47, 2.5.1.49, 4.2.99.8 | cysK [WP_039665921_1] | -
Cysteine Desulfhydrase | L-Cysteine + H2O => Hydrogen sulfide + Ammonium + Pyruvate | cytosol | 4.4.1.8 | CVOLT_RS01390 [WP_039665118_1] | -
Cysteine synthase | O-Acetyl-L-serine + Hydrogen sulfide => Acetate + L-Cysteine + H+ | cytosol | 2.5.1.65 | cysK [WP_039665921_1] | -
Cysteine synthase | O-Acetyl-L-serine + Hydrogen sulfide => Acetate + L-Cysteine | cytosol | 2.5.1.47, 2.5.1.65 | cysK [WP_039665921_1] | -
Sulfite reductase  NADPH2 | 5 H+ + 3 NADPH + Sulfite => 3 H2O + Hydrogen sulfide + 3 NADP+ | cytosol | 1.8.1.2 | - | -
3',5'-bisphosphate nucleotidase | H2O + Adenosine 3',5'-bisphosphate => AMP + Phosphate | cytosol | 3.1.3.7 | CVOLT_RS00760 [WP_039666218_1] | -
Sulfate adenyltransferase | ATP + GTP + H2O + Sulfate => Adenosine 5'-phosphosulfate + GDP + Phosphate + Diphosphate | cytosol | 2.7.7.4 | tuf [WP_039665247_1] or (cysD [WP_039665140_1] and cysN [WP_039665141_1]) | -
Adenylyl-sulfate kinase | Adenosine 5'-phosphosulfate + ATP => ADP + H+ + 3'-Phosphoadenylyl sulfate | cytosol | 2.7.1.25 | cysC [WP_039665143_1] | -
Serine O-acetyltransferase | Acetyl-CoA + L-Serine <=> O-Acetyl-L-serine + CoA | cytosol | 2.3.1.30 | cysE [WP_039665508_1] | -
O-acetyl-L-serine sulfhydrylase | O-Acetyl-L-serine + Thiosulfate => Acetate + S-Sulfo-L-cysteine | cytosol | 2.5.1.47 | cysK [WP_039665921_1] or fliI [WP_039666133_1] | -

Genes: cysC, cysK, CVOLT_RS02530, CVOLT_RS03430, CVOLT_RS00760, CVOLT_RS01390, tuf, cysD, cysN, cysE, fliI

Subsystem: Cysteine Metabolism